# Aminoacyl-tRNA biosynthesis - Magnetovirga frankeli
KEGG pathway mfra00970
Organism: Magnetovirga frankeli (Prokaryotes > Bacteria > other Gammaproteobacteria > Magnetovirga)
Projected from a reference pathway through KEGG orthologs, so not all of it need apply to this organism.
Only part of this genome's gene assignments is listed here.
Class: Genetic Information Processing > Translation

Reactions:
  L-Alanine => L-Alanyl-tRNA. ATP + L-Alanine + tRNA(Ala) <=> AMP + Diphosphate + L-Alanyl-tRNA (R03038, EC 6.1.1.7). Catalysed by alanyl-tRNA synthetase: alaS (D5125_12245).
  L-Arginine => L-Arginyl-tRNA(Arg). ATP + L-Arginine + tRNA(Arg) <=> AMP + Diphosphate + L-Arginyl-tRNA(Arg) (R03646, EC 6.1.1.19). Catalysed by arginyl-tRNA synthetase: D5125_16775.
  L-Asparaginyl-tRNA(Asn) => L-Aspartyl-tRNA(Asn). L-Asparaginyl-tRNA(Asn) + L-Glutamate + Orthophosphate + ADP <=> L-Aspartyl-tRNA(Asn) + L-Glutamine + ATP + H2O (R04212, EC 6.3.5.6). Catalysed by aspartyl-tRNA(Asn)/glutamyl-tRNA(Gln) amidotransferase subunit A: gatA (D5125_08665); aspartyl-tRNA(Asn)/glutamyl-tRNA(Gln) amidotransferase subunit B: gatB (D5125_08660); aspartyl-tRNA(Asn)/glutamyl-tRNA(Gln) amidotransferase subunit C: gatC (D5125_08670).
  Glutaminyl-tRNA => L-Glutamyl-tRNA(Gln). Glutaminyl-tRNA + L-Glutamate + Orthophosphate + ADP <=> L-Glutamyl-tRNA(Gln) + L-Glutamine + ATP + H2O (R03905, EC 6.3.5.7). Catalysed by aspartyl-tRNA(Asn)/glutamyl-tRNA(Gln) amidotransferase subunit A: gatA; aspartyl-tRNA(Asn)/glutamyl-tRNA(Gln) amidotransferase subunit B: gatB; aspartyl-tRNA(Asn)/glutamyl-tRNA(Gln) amidotransferase subunit C: gatC.
  Glycine => Glycyl-tRNA(Gly). ATP + Glycine + tRNA(Gly) <=> AMP + Diphosphate + Glycyl-tRNA(Gly) (R03654, EC 6.1.1.14). Catalysed by glycyl-tRNA synthetase alpha chain: glyQ (D5125_07340).
  L-Histidine => L-Histidyl-tRNA(His). ATP + L-Histidine + tRNA(His) <=> AMP + Diphosphate + L-Histidyl-tRNA(His) (R03655, EC 6.1.1.21). Catalysed by histidyl-tRNA synthetase: hisS (D5125_05155).
  L-Isoleucine => L-Isoleucyl-tRNA(Ile). ATP + L-Isoleucine + tRNA(Ile) <=> AMP + Diphosphate + L-Isoleucyl-tRNA(Ile) (R03656, EC 6.1.1.5). Catalysed by isoleucyl-tRNA synthetase: ileS (D5125_01200).
  L-Lysine => L-Lysyl-tRNA. ATP + L-Lysine + tRNA(Lys) <=> AMP + Diphosphate + L-Lysyl-tRNA (R03658, EC 6.1.1.6). Catalysed by lysyl-tRNA synthetase, class II: lysS (D5125_12525).
  L-Methionine => L-Methionyl-tRNA. ATP + L-Methionine + tRNA(Met) <=> AMP + Diphosphate + L-Methionyl-tRNA (R03659, EC 6.1.1.10). Catalysed by methionyl-tRNA synthetase: metG (D5125_16920).
  L-Methionyl-tRNA + 10-Formyltetrahydrofolate <=> Tetrahydrofolate + N-Formylmethionyl-tRNA (R03940, EC 2.1.2.9). Catalysed by methionyl-tRNA formyltransferase: fmt (D5125_11630).
  L-Phenylalanine => L-Phenylalanyl-tRNA(Phe). ATP + L-Phenylalanine + tRNA(Phe) <=> AMP + Diphosphate + L-Phenylalanyl-tRNA(Phe) (R03660, EC 6.1.1.20). Catalysed by phenylalanyl-tRNA synthetase alpha chain: pheS (D5125_15165); phenylalanyl-tRNA synthetase beta chain: pheT (D5125_15170).
  L-Proline => L-Prolyl-tRNA(Pro). ATP + L-Proline + tRNA(Pro) <=> AMP + Diphosphate + L-Prolyl-tRNA(Pro) (R03661, EC 6.1.1.15). Catalysed by prolyl-tRNA synthetase: D5125_06400.
  L-Serine => L-Seryl-tRNA(Ser). ATP + L-Serine + tRNA(Ser) <=> AMP + Diphosphate + L-Seryl-tRNA(Ser) (R03662, EC 6.1.1.11). Catalysed by seryl-tRNA synthetase: serS (D5125_10615).
  L-Threonine => L-Threonyl-tRNA(Thr). ATP + L-Threonine + tRNA(Thr) <=> AMP + Diphosphate + L-Threonyl-tRNA(Thr) (R03663, EC 6.1.1.3). Catalysed by threonyl-tRNA synthetase: thrS (D5125_15145).
  L-Aspartate => L-Aspartyl-tRNA(Asp). tRNA(Asp) + L-Aspartate + ATP <=> L-Aspartyl-tRNA(Asp) + Diphosphate + AMP (R05577, EC 6.1.1.12). Catalysed by aspartyl-tRNA synthetase: aspS (D5125_12800).
  L-Glutamate => L-Glutamyl-tRNA(Glu). tRNA(Glu) + L-Glutamate + ATP <=> L-Glutamyl-tRNA(Glu) + Diphosphate + AMP (R05578, EC 6.1.1.17). Catalysed by glutamyl-tRNA synthetase: gltX (D5125_15790).
  L-Serine => L-Seryl-tRNA(Sec). ATP + L-Serine + tRNA(Sec) <=> AMP + Diphosphate + L-Seryl-tRNA(Sec) (R08218, EC 6.1.1.11). Catalysed by seryl-tRNA synthetase: serS.

Other genes on the map:
  D5125_00955: tRNA-Trp [K14235]
